Organism: Cynara cardunculus var. scolymus. Proteins placed by automatic annotation (unreviewed entries).

Sub-pathway: sn-glycerol 3-phosphate from glycerol
Step 1 of 1: glycerol kinase (EC 2.7.1.30). Genes: Ccrd_023729 (A0A118JYN3)
  glycerol + ATP = sn-glycerol 3-phosphate + ADP + H(+) [RHEA:21644]

Not placed at a step:
Other members. Genes: Ccrd_025617 (A0A103W9N8), Ccrd_022689 (A0A103XYC6)

Pathway: glycerol degradation via glycerol kinase pathway (polyol metabolism) in Cynara cardunculus var. scolymus.
